Pathway: Biosynthesis of various siderophores - Agromyces intestinalis
KEGG pathway ail00975
Organism: Agromyces intestinalis (Prokaryotes > Bacteria > Actinomycetota > Agromyces)
The steps and any description are KEGG's general ones. This genome's genes are matched to them by orthology.
Only part of this genome's gene assignments is listed here.
Class: Metabolism > Biosynthesis of other secondary metabolites

[Reactions]
- Links L-Aspartate 4-semialdehyde and L-2,4-Diaminobutanoate. L-Glutamate + L-Aspartate 4-semialdehyde <=> 2-Oxoglutarate + L-2,4-Diaminobutanoate (R06977, EC 2.6.1.76). Catalysed by diaminobutyrate-2-oxoglutarate transaminase: ectB (FLP10_04925).
